Pathway: Streptomycin biosynthesis - Corynebacterium heidelbergense
KEGG pathway chei00521
Organism: Corynebacterium heidelbergense (Prokaryotes > Bacteria > Actinomycetota > Corynebacterium)
Derived from the reference map by orthology, which does not show that the pathway is active here.
Class: Metabolism > Biosynthesis of other secondary metabolites

Streptomycin is an aminocyclitol-aminoglycoside antibiotic produced by Streptomyces griseus. Streptomycin consists of aminocyclitol (streptidine), 6-deoxyhexose (streptose), and N-methyl-L-glucosamine moieties, which are formed by independent biosynthetic pathways. All of the moieties are derived from D-glucose. The streptidine moiety is synthesized via myo-inositol, which is then oxidized at C-1 and transaminated to give scyllo-inosamine. After phosphorylation, the compound is transamidinated by arginine. The same procedure is repeated at the C-3 position. The streptose moiety is made from D-glucose via a dTDP-glucose pathway. The exact biosynthetic route for the N-methyl-L-glucosamine moiety is unknown, though the biosynthetic gene cluster have been proposed.

dTDP-L-Rha biosynthesis, Glc-1P => dTDP-L-Rha (module M00793, complete in this genome):
1. D-Glucose 1-phosphate => dTDP-glucose. dTTP + D-Glucose 1-phosphate <=> Diphosphate + dTDP-glucose (R02328, EC 2.7.7.24). Catalysed by glucose-1-phosphate thymidylyltransferase: rmlA (CHEID_09260).
2. dTDP-glucose => dTDP-4-oxo-6-deoxy-D-glucose. dTDP-glucose <=> dTDP-4-oxo-6-deoxy-D-glucose + H2O (R06513, EC 4.2.1.46). Catalysed by dTDP-glucose 4,6-dehydratase: rmlB (CHEID_09275).
3. dTDP-4-oxo-6-deoxy-D-glucose <=> dTDP-4-dehydro-beta-L-rhamnose (R06514, EC 5.1.3.13). Catalysed by dTDP-4-dehydrorhamnose 3,5-epimerase: rmlC (CHEID_09265).
4. dTDP-4-dehydro-beta-L-rhamnose => dTDP-L-rhamnose. dTDP-L-rhamnose + NADP+ <=> dTDP-4-dehydro-beta-L-rhamnose + NADPH + H+ (R02777, EC 1.1.1.133). Catalysed by dTDP-4-dehydrorhamnose reductase: rmlD (CHEID_08360).

Further reactions:
  D-Glucose 1-phosphate <=> D-Glucose 6-phosphate (R08639, EC 5.4.2.2). Catalysed by phosphoglucomutase: pgm (CHEID_02675).
  D-Glucose 6-phosphate <=> 1D-myo-Inositol 3-phosphate (R07324, EC 5.5.1.4). Catalysed by myo-inositol-1-phosphate synthase: ino1 (CHEID_10355).
  1D-myo-Inositol 3-phosphate => myo-Inositol. 1D-myo-Inositol 3-phosphate + H2O <=> myo-Inositol + Orthophosphate (R01187, EC 3.1.3.25). Catalysed by myo-inositol-1(or 4)-monophosphatase: impA (CHEID_04305), suhB2 (CHEID_05645).
  D-Glucose => D-Glucose 6-phosphate. ATP + D-Glucose <=> ADP + D-Glucose 6-phosphate (R00299, EC 2.7.1.2). Catalysed by glucokinase: glkA (CHEID_03975).

Modules complete in this genome:
  dTDP-L-Rha biosynthesis, Glc-1P => dTDP-L-Rha (M00793)
